# Histidine metabolism - Neodiprion virginianus
KEGG pathway nvg00340
Organism: Neodiprion virginianus (Eukaryotes > Animals > Insects > Hymenoptera)
Genes are placed on KEGG's reference pathway by orthology. The organism may not use every step.
Only part of this genome's gene assignments is listed here.
Class: Metabolism > Amino acid metabolism

Reactions:
  Imidazole-4-acetaldehyde => Imidazole-4-acetate. Imidazole-4-acetaldehyde + NAD+ + H2O <=> Imidazole-4-acetate + NADH + H+ (R04065, EC 1.2.1.3). Catalysed by aldehyde dehydrogenase family 7 member A1: Aldh7A1 (124305901).
  Carnosine => L-Histidine. Carnosine + H2O <=> beta-Alanine + L-Histidine (R01166, EC 3.4.13.18). Catalysed by cytosolic nonspecific dipeptidase: Cndp2 (124298765).
  L-Histidine => Histamine. L-Histidine <=> Histamine + CO2 (R01167, EC 4.1.1.22). Catalysed by histidine decarboxylase: Hdc (124303132).
  N-Methylhistamine => Methylimidazole acetaldehyde. N-Methylhistamine + H2O + Oxygen <=> Methylimidazole acetaldehyde + Ammonia + Hydrogen peroxide (R04674, EC 1.4.3.4). Catalysed by monoamine oxidase: 124299191.
  Methylimidazole acetaldehyde => Methylimidazoleacetic acid. Methylimidazole acetaldehyde + NAD+ + H2O <=> Methylimidazoleacetic acid + NADH + H+ (R04996, EC 1.2.1.5). Catalysed by aldehyde dehydrogenase (NAD(P)+): Aldh-III (124305776).
  Carnosine => beta-Alanyl-N(pi)-methyl-L-histidine. S-Adenosyl-L-methionine + Carnosine <=> S-Adenosyl-L-homocysteine + beta-Alanyl-N(pi)-methyl-L-histidine (R02144, EC 2.1.1.22). Catalysed by carnosine N-methyltransferase: 124304049.
